# RNA biosynthesis > transcriptional regulation > transcription factor (C2H2-ZF)

Organism: Actinidia chinensis
Source: MapMan bin assignment (PLAZA 5.0)

Genes assigned to this bin (140):
Actinidia34053 Actinidia33704 Actinidia29831 Actinidia11281 Actinidia16452 Actinidia35652 Actinidia24923 Actinidia28238 Actinidia07817 Actinidia23092 Actinidia22650 Actinidia01691 Actinidia09951 Actinidia14908 Actinidia22686 Actinidia07710 Actinidia37929 Actinidia18546 Actinidia19170 Actinidia28658 Actinidia32294 Actinidia17578 Actinidia20286 Actinidia38902 Actinidia34392
Actinidia32415 Actinidia04842 Actinidia20102 Actinidia02587 Actinidia25454 Actinidia08184 Actinidia14857 Actinidia13862 Actinidia07186 Actinidia20459 Actinidia38595 Actinidia25834 Actinidia37085 Actinidia38883 Actinidia16671 Actinidia01982 Actinidia19961 Actinidia26246 Actinidia16193 Actinidia34645 Actinidia21142 Actinidia37735 Actinidia35719 Actinidia03688 Actinidia24669
Actinidia37236 Actinidia28174 Actinidia16316 Actinidia30352 Actinidia24090 Actinidia22430 Actinidia14113 Actinidia23303 Actinidia26957 Actinidia05136 Actinidia23675 Actinidia34428 Actinidia35458 Actinidia25404 Actinidia23323 Actinidia26578 Actinidia28859 Actinidia07188 Actinidia21356 Actinidia17286 Actinidia01090 Actinidia26735 Actinidia36712 Actinidia05327 Actinidia37579
Actinidia12181 Actinidia36786 Actinidia32245 Actinidia31058 Actinidia04458 Actinidia28637 Actinidia09360 Actinidia10593 Actinidia14423 Actinidia37473 Actinidia39836 Actinidia02138 Actinidia12112 Actinidia17320 Actinidia38428 Actinidia27512 Actinidia32152 Actinidia19689 Actinidia24150 Actinidia35493 Actinidia02600 Actinidia13744 Actinidia01521 Actinidia12834 Actinidia26649
Actinidia02970 Actinidia21061 Actinidia34366 Actinidia38016 Actinidia23054 Actinidia02111 Actinidia03816 Actinidia20568 Actinidia06891 Actinidia05543 Actinidia36877 Actinidia06390 Actinidia22766 Actinidia34796 Actinidia26491 Actinidia20674 Actinidia30321 Actinidia00380 Actinidia22060 Actinidia33484 Actinidia02924 Actinidia27987 Actinidia15584 Actinidia37253 Actinidia12675
Actinidia28920 Actinidia12417 Actinidia28595 Actinidia09161 Actinidia10994 Actinidia08251 Actinidia25889 Actinidia24148 Actinidia24842 Actinidia07126 Actinidia21767 Actinidia08948 Actinidia10189 Actinidia03675 Actinidia30575

Identifier: 15.5.15
Parent bin: RNA biosynthesis > transcriptional regulation
